Cobalamin transport and metabolism - Celeribacter ethanolicus
KEGG pathway ceh04980
Organism: Celeribacter ethanolicus (Prokaryotes > Bacteria > Alphaproteobacteria > Celeribacter)
The steps and any description are KEGG's general ones. This genome's genes are matched to them by orthology.
Class: Organismal Systems > Digestive system

Interactions and regulation (reference wiring, genes placed by orthology)
  CEW89_14925 [MMAB] activates Cob(II)alamin by binding.
  Cobamide coenzyme activates CEW89_19225 [MUT].
  Cobamide coenzyme binds CEW89_18320 [MMAA].
  CEW89_18320 [MMAA] binds CEW89_19225 [MUT].

Genes
  CEW89_03425: methyltetrahydrofolate--corrinoid methyltransferase [K00548; EC 2.1.1.13]
  CEW89_06145: methionine synthase I [K00548; EC 2.1.1.13]
  CEW89_14925: ATP:cob(I)alamin adenosyltransferase [K00798; EC 2.5.1.17]
  CEW89_19225: methylmalonyl-CoA mutase [K01847; EC 5.4.99.2]
  CEW89_18320: methylmalonyl Co-A mutase-associated GTPase MeaB [K07588; EC 3.6.5.-]
